One subsystem of AGORA2 Paenibacillus rubinfantis DSM 101191, a genome-scale metabolic model of Paenibacillus rubinfantis DSM 101191, version 2.01: 13 reactions and 14 genes.
Reactions are grouped by the subsystem they have in other AGORA2 strains.

1. N-Acetylglucosamine-6-Phosphate Deacetylase, EC 3.5.1.25
   N-acetyl-D-glucosamine 6-phosphate(2-) + H2O => Acetate + D-Glucosamine 6-phosphate  (cytoplasm)
   Genes: BN3277_RS03760
   Rhea 22939; KEGG R02059; MetaNetX MNXR95528

2. Glucosamine-6-Phosphate Deaminase, EC 3.5.99.6
   D-Glucosamine 6-phosphate + H2O => D-Fructose 6-phosphate + Ammonium  (cytoplasm)
   Genes: BN3277_RS03755 or BN3277_RS04240
   Rhea 12175; KEGG R00765; MetaNetX MNXR99905

3. Glutamine-Fructose-6-Phosphate Transaminase, EC 2.6.1.16
   D-Fructose 6-phosphate + L-glutamine => D-Glucosamine 6-phosphate + L-glutamate  (cytoplasm)
   Genes: BN3277_RS02605
   MetaNetX MNXR100107

4. N-acetylgalactosamine-6-phosphate amidohydrolase, EC 3.5.1.25
   N-Acetyl-D-galactosamine 6-phosphate + H2O => Acetate + D-galactosamine-6-phosphate  (cytoplasm)
   Genes: BN3277_RS03760

5. Hexosaminidase, EC 3.2.1.52
   N,N-diacetylchitobiose + H2O <=> 2 N-acetyl-D-glucosamine  (cytoplasm)
   Genes: BN3277_RS11400
   MetaNetX MNXR5635

6. UDP-N-Acetylglucosamine Diphosphorylase, EC 2.7.7.23
   N-Acetyl-D-glucosamine 1-phosphate + H+ + UTP => Diphosphate + UDP-N-acetyl-alpha-D-glucosamine(2-)  (cytoplasm)
   Genes: BN3277_RS00680 and BN3277_RS00680
   MetaNetX MNXR105033

7. UDP-N-acetylglucosamine 2-epimerase, EC 5.1.3.14
   UDP-N-acetyl-alpha-D-glucosamine(2-) <=> UDP-N-acetyl-D-mannosamine  (cytoplasm)
   Genes: BN3277_RS03820 or BN3277_RS07685
   MetaNetX MNXR55976

8. beta-1,4-N-acetylmannosaminyltransferase, EC 2.4.1.187
   UDP-N-acetyl-D-mannosamine + Undecaprenyl diphospho N-acetyl-glucosamine <=> N-Acetyl-beta-D-mannosaminyl-1,4-N-acetyl-D- glucosaminyldiphosphoundecaprenol + H+ + UDP  (cytoplasm)
   Genes: BN3277_RS07805
   MetaNetX MNXR71097

9. UDP-N-acetyl-D-glucosamine 2-epimerase (Hydrolysis), EC 3.2.1.183, 5.1.3.14, 5.1.3.7
   H2O + UDP-N-acetyl-alpha-D-glucosamine(2-) <=> N-acetyl-D-mannosamine + H+ + UDP  (cytoplasm)
   Genes: BN3277_RS03820 or BN3277_RS07685
   KEGG R00414; MetaNetX MNXR105025

10. N-Acetyl-D-Mannosamine Kinase, EC 2.7.1.60
   N-acetyl-D-mannosamine + ATP => N-acetyl-D-mannosamine 6-phosphate(2-) + ADP + H+  (cytoplasm)
   Genes: BN3277_RS14800
   Rhea 25256; KEGG R02705; MetaNetX MNXR95805

11. UDP-N-Acetylglucosamine 4-Epimerase, EC 5.1.3.7
   UDP-N-acetyl-alpha-D-glucosamine(2-) <=> UDP-N-acetyl-D-galactosamine(2-)  (cytoplasm)
   MetaNetX MNXR55978

12. UDP-N-acetylglucosamine acyltransferase, EC 2.3.1.129
   (R)-3-Hydroxytetradecanoyl-[acyl-carrier protein] + UDP-N-acetyl-alpha-D-glucosamine(2-) <=> acyl carrier protein + UDP-3-O-(3-hydroxytetradecanoyl)-N-acetylglucosamine  (cytoplasm)
   Genes: BN3277_RS18955
   MetaNetX MNXR38095

13. UDP-N-acetylglucosamine 1-carboxyvinyltransferase (EC 2.5.1.7)
   Phosphoenolpyruvate + UDP-N-acetyl-alpha-D-glucosamine(2-) <=> phosphate + UDP-N-acetyl-3-O-(1-carboxyvinyl)-D-glucosamine  (cytoplasm)
   Genes: BN3277_RS07745 or BN3277_RS15410 or BN3277_RS00870
   MetaNetX MNXR55980

Subsystem: Aminosugar metabolism